# RNA processing > RNA modification > pseudouridylation

Organism: Zostera marina
Source: MapMan bin assignment (PLAZA 5.0)

RNA processing > RNA modification > pseudouridylation > tRNA pseudouridine synthase (TruA) (7):
- Zosma04g18340
- Zosma06g00440
- Zosma04g14510
- Zosma06g00520
- Zosma02g24720
- Zosma01g02450
- Zosma04g26360

RNA processing > RNA modification > pseudouridylation > tRNA pseudouridine synthase (TruB) (2):
Zosma01g34320 Zosma02g22800

RNA processing > RNA modification > pseudouridylation > tRNA pseudouridine synthase (TruD) (2):
Zosma01g34620, Zosma01g34630

RNA processing > RNA modification > pseudouridylation > dual-specificity tRNA/rRNA pseudouridine synthase (RluA) (6):
Zosma01g27730, Zosma02g24020, Zosma03g06870, Zosma03g13880, Zosma04g17100, Zosma05g23700

RNA processing > RNA modification > pseudouridylation > tRNA pseudouridine synthase (Pus10) (1):
Zosma06g19760

Identifier: 16.5.3
Parent bin: RNA processing > RNA modification
Child terms with annotated genes: RNA processing > RNA modification > pseudouridylation > tRNA pseudouridine synthase (TruA) (7); RNA processing > RNA modification > pseudouridylation > tRNA pseudouridine synthase (TruB) (2); RNA processing > RNA modification > pseudouridylation > tRNA pseudouridine synthase (TruD) (2); RNA processing > RNA modification > pseudouridylation > dual-specificity tRNA/rRNA pseudouridine synthase (RluA) (6); RNA processing > RNA modification > pseudouridylation > tRNA pseudouridine synthase (Pus10) (1)
